L-threonine biosynthesis in Mycobacterium shimoidei

Class: Amino-acid biosynthesis. Proteins placed by automatic annotation (unreviewed entries).

Sub-pathway: L-threonine from L-aspartate
Step 1 of 5: aspartate kinase (EC 2.7.2.4). Genes: MSP7336_01392 (A0A1E3TCQ1)
  L-aspartate + ATP = 4-phospho-L-aspartate + ADP [RHEA:23776]
Step 2 of 5: aspartate-semialdehyde dehydrogenase (EC 1.2.1.11). Genes: asd (MSP7336_01393, A0A375YWA2)
  L-aspartate 4-semialdehyde + phosphate + NADP(+) = 4-phospho-L-aspartate + NADPH + H(+) [RHEA:24284]
Step 3 of 5: homoserine dehydrogenase (EC 1.1.1.3). Genes: MSP7336_02514 (A0A375YZU7)
  L-homoserine + NAD(+) = L-aspartate 4-semialdehyde + NADH + H(+) [RHEA:15757]
  L-homoserine + NADP(+) = L-aspartate 4-semialdehyde + NADPH + H(+) [RHEA:15761]
Step 4 of 5: homoserine kinase (EC 2.7.1.39). Genes: thrB (MSP7336_02516, A0A1E3THJ3)
  L-homoserine + ATP = O-phospho-L-homoserine + ADP + H(+) [RHEA:13985]
Step 5 of 5: threonine synthase (EC 4.2.3.1). Genes: MSP7336_02515 (A0A1E3THK3)
  O-phospho-L-homoserine + H2O = L-threonine + phosphate [RHEA:10840]
